One subsystem of 2213046.3 (emmamglass/ProbioticsAndWomensHealth), a genome-scale metabolic model of Robertkochia solimangrovi: 4 reactions and 1 gene.
The model file names no subsystems; reactions are grouped by the subsystem or pathway that their identifiers have in BiGG, VMH, KEGG or MetaCyc, so a group may be only a fragment of its pathway.

1. (-)-Limonene,NADPH:oxygen oxidoreductase (6-hydroxylating), EC 1.14.13.48
   Limonene + NADPH + O2 + H+ => (-)-trans-Carveol + H2O + NADP  (cytosol)
   Genes: ag:AAC25032

2. Carveol Dehydrogenase, EC 1.1.1.243
   NADP + (-)-trans-Carveol <=> Carvol + NADPH + H+  (cytosol)
   Genes: ag:AAC25032

3. (-)-Limonene,NADPH:oxygen oxidoreductase (7-hydroxylating), EC 1.14.13.49
   NADPH + O2 + H+ + Limonene => Perillyl alcohol + H2O + NADP  (cytosol)
   Genes: ag:AAC25032

4. Geranyl-Diphosphate Diphosphate-Lyase [Cyclizing, (-)-Endo-Fenchol-Forming], EC 4.2.3.10
   H2O + Geranyldiphosphate <=> Fenchyl alcohol + PPi + H+  (cytosol)

Subsystem: Monoterpenoid biosynthesis